Organism: Ptilorrhoa leucosticta. Proteins placed by automatic annotation (unreviewed entries).

Sub-pathway: (S)-malate from fumarate
Step 1 of 1: fumarate hydratase (EC 4.2.1.2). Genes: Fh (PTILEU_R06471, A0A7K8M6A4)
  (S)-malate = fumarate + H2O [RHEA:12460]

Sub-pathway: isocitrate from oxaloacetate
Step 2 of 2: aconitate hydratase (EC 4.2.1.3). Genes: Aco2 (PTILEU_R05830, A0A7K8LVY9)
  citrate = D-threo-isocitrate [RHEA:10336]

Sub-pathway: succinate from succinyl-CoA (ligase route)
Step 1 of 1: succinate--CoA ligase (ADP-forming) (EC 6.2.1.5). Genes: Sucla2 (PTILEU_R03221, A0A7K8LTQ8)
  succinate + ATP + CoA = succinyl-CoA + ADP + phosphate [RHEA:17661]
Step 1 of 1: succinate--CoA ligase (GDP-forming) (EC 6.2.1.4). Genes: Suclg2 (PTILEU_R11751, A0A7K8LSU9)
  GTP + succinate + CoA = succinyl-CoA + GDP + phosphate [RHEA:22120]

Pathway: tricarboxylic acid cycle (carbohydrate metabolism) in Ptilorrhoa leucosticta.
